Organism: Brucella oryzae. Proteins placed by automatic annotation (unreviewed entries).

Sub-pathway: N(2)-acetyl-L-ornithine from L-glutamate
Step 1 of 4: amino-acid N-acetyltransferase (EC 2.3.1.1); glutamate N-acetyltransferase (EC 2.3.1.35). Genes: argJ (C3731_06900, A0A2S7J1D2)
  L-glutamate + acetyl-CoA = N-acetyl-L-glutamate + CoA + H(+) [RHEA:24292]
  N(2)-acetyl-L-ornithine + L-glutamate = N-acetyl-L-glutamate + L-ornithine [RHEA:15349]
Step 3 of 4: N-acetyl-gamma-glutamyl-phosphate reductase (EC 1.2.1.38). Genes: argC (C3731_01410, A0A2S7J4V2)
  N-acetyl-L-glutamate 5-semialdehyde + phosphate + NADP(+) = N-acetyl-L-glutamyl 5-phosphate + NADPH + H(+) [RHEA:21588]
Step 4 of 4: acetylornithine transaminase (EC 2.6.1.11). Genes: argD (C3731_13360, A0A2S7IYM5)
  N(2)-acetyl-L-ornithine + 2-oxoglutarate = N-acetyl-L-glutamate 5-semialdehyde + L-glutamate [RHEA:18049]

Sub-pathway: carbamoyl phosphate from bicarbonate
Step 1 of 1: carbamoyl-phosphate synthase (glutamine-hydrolyzing) (EC 6.3.5.5). Genes: carA (C3731_20770, A0A2S7IUK6)
  hydrogencarbonate + L-glutamine + 2 ATP + H2O = carbamoyl phosphate + L-glutamate + 2 ADP + phosphate + 2 H(+) [RHEA:18633]
  L-glutamine + H2O = L-glutamate + NH4(+) [RHEA:15889]
Step 1 of 1: carbamoyl-phosphate synthase (glutamine-hydrolyzing) (EC 6.3.5.5); carbamoyl-phosphate synthase (ammonia) (EC 6.3.4.16). Genes: carB (C3731_12515, A0A2S7IYQ4)
  hydrogencarbonate + L-glutamine + 2 ATP + H2O = carbamoyl phosphate + L-glutamate + 2 ADP + phosphate + 2 H(+) [RHEA:18633]
  hydrogencarbonate + NH4(+) + 2 ATP = carbamoyl phosphate + 2 ADP + phosphate + 2 H(+) [RHEA:18029]

Sub-pathway: L-arginine from L-ornithine and carbamoyl phosphate
Step 2 of 3: argininosuccinate synthase (EC 6.3.4.5). Genes: argG (C3731_18920, A0A2S7IVQ2)
  L-citrulline + L-aspartate + ATP = 2-(N(omega)-L-arginino)succinate + AMP + diphosphate + H(+) [RHEA:10932]
Step 3 of 3: argininosuccinate lyase (EC 4.3.2.1). Genes: argH (C3731_07025, A0A2S7J1E8), argH (C3731_01495, A0A2S7J513)
  2-(N(omega)-L-arginino)succinate = fumarate + L-arginine [RHEA:24020]

Pathway: L-arginine biosynthesis (amino-acid biosynthesis) in Brucella oryzae.
